Threonine and Lysine Metabolism in Corynebacterium crudilactis JZ16
Subsystem of EMBL GEMs Corynebacterium crudilactis JZ16, a genome-scale metabolic model of Corynebacterium crudilactis JZ16. It holds 12 reactions and 17 genes.
The model file names no subsystems; reactions are grouped by the subsystem or pathway that their identifiers have in BiGG, VMH, KEGG or MetaCyc, so a group may be only a fragment of its pathway.

reaction | equation | compartment | EC | gene rule | PMID
Aspartate kinase | L-Aspartate + ATP <=> 4-Phospho-L-aspartate + ADP | cytosol | 2.7.2.4 | WP_066563812.1 | -
Aspartate-semialdehyde dehydrogenase | L-Aspartate 4-semialdehyde + NADP+ + Phosphate <=> 4-Phospho-L-aspartate + H+ + NADPH | cytosol | 1.2.1.11 | WP_066563814.1 | -
Homoserine dehydrogenase (NADPH) | L-Homoserine + NADP+ <=> L-Aspartate 4-semialdehyde + H+ + NADPH | cytosol | 1.1.1.3 | WP_066565253.1 | -
Dihydrodipicolinate synthase | L-Aspartate 4-semialdehyde + Pyruvate => 2,3-Dihydrodipicolinate + H+ + 2 H2O | cytosol | - | WP_066566201.1 or WP_066568001.1 | -
Dihydrodipicolinate reductase (NADPH) | 2,3-Dihydrodipicolinate + H+ + NADPH => NADP+ + 2,3,4,5-Tetrahydrodipicolinate | cytosol | 1.3.1.26 | WP_066566210.1 | -
Tetrahydrodipicolinate succinylase | H2O + Succinyl-CoA + 2,3,4,5-Tetrahydrodipicolinate => CoA + N-Succinyl-2-L-amino-6-oxoheptanedioate | cytosol | 2.3.1.117 | WP_066565188.1 | -
Succinyldiaminopimelate transaminase | 2-Oxoglutarate + N-Succinyl-LL-2,6-diaminoheptanedioate <=> L-Glutamate + N-Succinyl-2-L-amino-6-oxoheptanedioate | cytosol | 2.6.1.17 | WP_066564962.1 or WP_066565186.1 | -
Homoserine kinase | ATP + L-Homoserine => ADP + H+ + O-Phospho-L-homoserine | cytosol | 2.7.1.39 | WP_066565254.1 | -
Threonine synthase | H2O + O-Phospho-L-homoserine => Phosphate + L-Threonine | cytosol | 4.2.3.1 | WP_066566850.1 | -
Succinyl-diaminopimelate desuccinylase | H2O + N-Succinyl-LL-2,6-diaminoheptanedioate => LL-2,6-Diaminoheptanedioate + Succinate | cytosol | 3.5.1.18 | WP_066565190.1 or WP_066568246.1 or WP_066568486.1 | -
Diaminopimelate epimerase | LL-2,6-Diaminoheptanedioate <=> Meso-2,6-Diaminoheptanedioate | cytosol | 5.1.1.7 | WP_074025483.1 | -
Diaminopimelate decarboxylase | Meso-2,6-Diaminoheptanedioate + H+ => CO2 + L-Lysine | cytosol | 4.1.1.20 | WP_066565252.1 or WP_066566646.1 | -